Organism: Glycine max
Source: MapMan bin assignment (PLAZA 5.0)

Genes assigned to this bin (1):
- LOC100793746 (tyrosyl-DNA phosphodiesterase 1)

MapMan bin: DNA damage response > DNA-protein crosslink (DPC) repair > tyrosyl-DNA phosphodiesterase (TDP1)
Identifier: 14.10.1
Parent bin: DNA damage response > DNA-protein crosslink (DPC) repair
